Organism: Serratia ficaria. Proteins placed by automatic annotation (unreviewed entries).

Sub-pathway: D-glyceraldehyde 3-phosphate and pyruvate from 2-dehydro-3-deoxy-D-gluconate
Step 2 of 2: 2-dehydro-3-deoxy-phosphogluconate aldolase (EC 4.1.2.14); 2-dehydro-3-deoxy-phosphogluconate/2-dehydro-3-deoxy-6-phosphogalactonate aldolase (EC 4.1.2.55). Genes: eda_1 (SAMEA4384070_02810, A0A240C406), eda_2 (SAMEA4384070_04460, A0A240CDC9)
  2-dehydro-3-deoxy-6-phospho-D-gluconate = D-glyceraldehyde 3-phosphate + pyruvate [RHEA:17089]

Pathway: 2-dehydro-3-deoxy-D-gluconate degradation (carbohydrate acid metabolism) in Serratia ficaria.
